One subsystem of Path2Models BMID000000140951, a genome-scale metabolic model of Lodderomyces elongisporus (strain ATCC 11503 / CBS 2605 / JCM 1781 / NBRC 1676 / NRRL YB-4239): 22 reactions and 26 genes.
The model assigns no subsystems; reactions are grouped by the KEGG pathway of their KEGG reaction, so a group may be only a fragment of its pathway. Arrows are two-way because the pipeline did not curate directions.

- H(+) + CoA + (3S)-3-hydroxy-3-methylglutaryl-CoA(5-) <=> acetoacetyl-CoA(4-) + H2O + acetyl-CoA(4-) in the intracellular. acetyl-CoA:acetoacetyl-CoA C-acetyltransferase (thioester-hydrolysing, carboxymethyl-forming) (EC 2.3.3.10, 4.1.3.5), encoded by LELG_05375.
- CoA + acetoacetyl-CoA(4-) <=> 2 acetyl-CoA(4-) in the intracellular. Acetyl-CoA:acetyl-CoA C-acetyltransferase (EC 2.3.1.16, 2.3.1.9), encoded by LELG_01039.
- CoA + 2-methylacetoacetyl-CoA(4-) <=> acetyl-CoA(4-) + propionyl-CoA(4-) in the intracellular. acetyl-CoA:propanoyl-CoA 2-C-acetyltransferase (EC 2.3.1.16, 2.3.1.9), encoded by LELG_01241 or LELG_02195 or LELG_05753.
- CoA + NAD(+) + (S)-methylmalonate semialdehyde <=> NADH(2-) + CO(2) + propionyl-CoA(4-) in the intracellular. (S)-Methylmalonate semialdehyde:NAD+ oxidoreductase (CoA-propanoylating) (EC 1.2.1.27), encoded by LELG_05618.
- 2 H(+) + (S)-3-methyl-2-oxovalerate + Thiamine diphosphate <=> CO(2) + 2-Methyl-1-hydroxybutyl-TPP in the intracellular. R07603 (EC 1.2.4.4), encoded by LELG_03156.
- H(+) + [Dihydrolipoyllysine-residue (2-methylpropanoyl)transferase] S-(2-methylbutanoyl)dihydrolipoyllysine + Thiamine diphosphate <=> 2-Methyl-1-hydroxybutyl-TPP + Enzyme N6-(lipoyl)lysine in the intracellular. R07604 (EC 1.2.4.4), encoded by LELG_03156.
- H(+) + NADH(2-) + Enzyme N6-(lipoyl)lysine <=> dihydrolipoylprotein + NAD(+) in the intracellular. enzyme N6-(dihydrolipoyl)lysine:NAD+ oxidoreductase (EC 1.8.1.4), encoded by LELG_03156 or LELG_02067 or LELG_03296 or LELG_02823 or LELG_04443 or LELG_05020 or LELG_05646 or LELG_05713.
- dihydrolipoylprotein + 2-methylbutanoyl-CoA <=> CoA + [Dihydrolipoyllysine-residue (2-methylpropanoyl)transferase] S-(2-methylbutanoyl)dihydrolipoyllysine in the intracellular. (S)-2-methylbutanoyl-CoA:enzyme N6-(dihydrolipoyl)lysine S-(2-methylbutanoyl)transferase (EC 2.3.1.168), encoded by LELG_03156.
- H2O + NAD(+) + (S)-methylmalonate semialdehyde <=> 2 H(+) + NADH(2-) + methylmalonate(2-) in the intracellular. (S)-Methylmalonate semialdehyde:NAD+ oxidoreductase (EC 1.2.1.3), encoded by LELG_01092 or LELG_01093 or LELG_01444 or LELG_05045.
- 3-hydroxy-2-isobutyrate + NAD(+) <=> H(+) + NADH(2-) + (S)-methylmalonate semialdehyde in the intracellular. 3-Hydroxy-2-methylpropanoate:NAD+ oxidoreductase (EC 1.1.1.31, 1.1.1.35), encoded by LELG_04908.
- 2-oxoglutarate + (S)-3-aminoisobutyric acid zwitterion <=> L-glutamate + (S)-methylmalonate semialdehyde in the intracellular. L-3-amino-isobutanoate:2-oxoglutarate aminotransferase (EC 2.6.1.22), encoded by LELG_01027 or LELG_01273.
- 3-methyl-2-oxobutanoate + L-glutamate <=> L-valine zwitterion + 2-oxoglutarate in the intracellular. L-Valine:2-oxoglutarate aminotransferase (EC 2.6.1.42, 2.6.1.6), encoded by LELG_01031 or LELG_02248.
- 2-oxoglutarate + L-isoleucine zwitterion <=> (S)-3-methyl-2-oxovalerate + L-glutamate in the intracellular. L-Isoleucine:2-oxoglutarate aminotransferase (EC 2.6.1.42, 2.6.1.67), encoded by LELG_01031 or LELG_02248.
- H2O + L-isoleucine zwitterion + dioxygen <=> NH4(+) + hydrogen peroxide + (S)-3-methyl-2-oxovalerate in the intracellular. L-Isoleucine:oxygen oxidoreductase (deaminating) (EC 1.4.3.2), encoded by LELG_01031 or LELG_02248.
- H(+) + NADH(2-) + NH4(+) + 4-methyl-2-oxopentanoate <=> L-leucine zwitterion + H2O + NAD(+) in the intracellular. L-leucine:NAD+ oxidoreductase (deaminating) (EC 1.4.1.9), encoded by LELG_01031 or LELG_02248.
- 4-methyl-2-oxopentanoate + L-glutamate <=> L-leucine zwitterion + 2-oxoglutarate in the intracellular. L-Leucine:2-oxoglutarate aminotransferase (EC 2.6.1.42, 2.6.1.6, 2.6.1.67), encoded by LELG_01031 or LELG_02248.
- H(+) + NADH(2-) + NH4(+) + 3-methyl-2-oxobutanoate <=> L-valine zwitterion + H2O + NAD(+) in the intracellular. L-Valine:NAD+ oxidoreductase(deaminating) (EC 1.4.1.23, 1.4.1.9), encoded by LELG_01031 or LELG_02248.
- acetoacetate + succinyl-CoA(5-) <=> acetoacetyl-CoA(4-) + succinate(2-) in the intracellular. succinyl-CoA:acetoacetate CoA-transferase (EC 2.8.3.5), encoded by LELG_02460.
- H2O + (S)-3-hydroxyisobutyryl-CoA <=> H(+) + CoA + 3-hydroxy-2-isobutyrate in the intracellular. (S)-3-Hydroxyisobutyryl-CoA hydrolase (EC 3.1.2.4), encoded by LELG_01545.
- AH2 + methacrylyl-CoA <=> isobutyryl-CoA + an oxidized electron acceptor in the intracellular. 2-methylpropanoyl-CoA:(acceptor) 2,3-oxidoreductase (EC 1.3.8.1, 1.3.8.7, 1.3.99.-, 1.3.99.12), encoded by LELG_05342.
- AH2 + 2-methylbut-2-enoyl-CoA <=> 2-methylbutanoyl-CoA + an oxidized electron acceptor in the intracellular. (S)-2-methylbutanoyl-CoA:acceptor 2,3-oxidoreductase (EC 1.3.8.1, 1.3.8.7, 1.3.99.12, 1.3.99.2, 1.3.99.3), encoded by LELG_05342.
- H(+) + isovaleryl-CoA + FAD <=> H(+) + FADH2 + 3-methylbut-2-enoyl-CoA in the intracellular. 3-methylbutanoyl-CoA:(acceptor) 2,3-oxidoreductase (EC 1.3.8.4, 1.3.8.7, 1.3.99.10, 1.3.99.3), encoded by LELG_05342.

Genes: LELG_03156, LELG_02067, LELG_03296, LELG_02823, LELG_04443, LELG_05020, LELG_05646, LELG_05713, LELG_01039, LELG_05375, LELG_02460, LELG_01031, LELG_02248, LELG_01241, LELG_02195, LELG_05753, LELG_01092, LELG_01093, LELG_01444, LELG_05045, LELG_05618, LELG_01027, LELG_01273, LELG_04908, LELG_01545, LELG_05342

Subsystem: Valine, leucine and isoleucine degradation